Organism: Collimonas fungivorans Ter331. Proteins placed by automatic annotation (unreviewed entries).

Sub-pathway: 7,8-dihydroneopterin triphosphate from GTP
Step 1 of 1: GTP cyclohydrolase I (EC 3.5.4.16). Genes: folE (CFU_3208, G0AA98), folE2 (CFU_0735, G0AHY6)
  GTP + H2O = 7,8-dihydroneopterin 3'-triphosphate + formate + H(+) [RHEA:17473]

Pathway: 7,8-dihydroneopterin triphosphate biosynthesis (cofactor biosynthesis) in Collimonas fungivorans Ter331.
